# Nutrient uptake > metal homeostasis > iron > iron storage

Organism: Panicum hallii
Source: MapMan bin assignment (PLAZA 5.0)

Nutrient uptake > metal homeostasis > iron > iron storage > non-haem ferritin (2):
Pahal.3G002200, Pahal.8G002700

Nutrient uptake > metal homeostasis > iron > iron storage > iron transporter (PIC) (2):
- Pahal.1G066100
- Pahal.4G073400

Nutrient uptake > metal homeostasis > iron > iron storage > iron transporter (VIT) (5):
- Pahal.2G256300
- Pahal.2G322800
- Pahal.7G180200
- Pahal.2G321100
- Pahal.2G323000

Identifier: 25.4.2.4
Parent bin: Nutrient uptake > metal homeostasis > iron
Child terms with annotated genes: Nutrient uptake > metal homeostasis > iron > iron storage > non-haem ferritin (2); Nutrient uptake > metal homeostasis > iron > iron storage > iron transporter (PIC) (2); Nutrient uptake > metal homeostasis > iron > iron storage > iron transporter (VIT) (5)
